Lipoprotein biosynthesis (signal peptide cleavage) in Flavobacterium fluviale

Class: Protein modification. Proteins placed by automatic annotation (unreviewed entries).

Other members. Genes: lspA (HYN86_03200, A0A344LP17)
